# Base excision repair - Skermanella rosea
KEGG pathway sroe03410
Organism: Skermanella rosea (Prokaryotes > Bacteria > Alphaproteobacteria > Skermanella)
Genes are placed on KEGG's reference pathway by orthology. The organism may not use every step.
Class: Genetic Information Processing > Replication and repair

[Genes]
- xth (JL101_008440): exodeoxyribonuclease III [K01142; EC 3.1.11.2]
- JL101_023050: endonuclease\/exonuclease\/phosphatase family protein [K01142; EC 3.1.11.2]
- xth (JL101_024350): exodeoxyribonuclease III [K01142; EC 3.1.11.2]
- JL101_010715: DNA-3-methyladenine glycosylase I [K01246; EC 3.2.2.20]
- JL101_011665: DNA-3-methyladenine glycosylase 2 family protein [K01247; EC 3.2.2.21]
- ligA (JL101_020395): NAD-dependent DNA ligase LigA [K01972; EC 6.5.1.2]
- polA (JL101_024900): DNA polymerase I [K02335; EC 2.7.7.7]
- mutY (JL101_004340): A\/G-specific adenine glycosylase [K03575; EC 3.2.2.31]
- JL101_006210: mismatch-specific DNA-glycosylase [K03649; EC 3.2.2.28]
- recJ (JL101_009970): single-stranded-DNA-specific exonuclease RecJ [K07462; EC 3.1.-.-]
- mutM (JL101_028635): bifunctional DNA-formamidopyrimidine glycosylase\/DNA-(apurinic or apyrimidinic site) lyase [K10563; EC 3.2.2.23, 4.2.99.18]
- JL101_020015: Fe-S cluster assembly protein HesB [K10773; EC 3.2.2.-, 4.2.99.18]
- JL101_023885: endonuclease III [K10773; EC 3.2.2.-, 4.2.99.18]
- nth (JL101_028320): endonuclease III [K10773; EC 3.2.2.-, 4.2.99.18]
- JL101_003550: uracil-DNA glycosylase [K21929; EC 3.2.2.27]
- JL101_004440: uracil-DNA glycosylase [K21929; EC 3.2.2.27]
- JL101_006380: UdgX family uracil-DNA binding protein [K21929; EC 3.2.2.27]
- JL101_008595: uracil-DNA glycosylase [K21929; EC 3.2.2.27]
